One subsystem of sjapgem S.japonica carotenoid curated, a genome-scale metabolic model of Saccharina japonica: 12 reactions and 51 genes.

reaction | equation | compartment | EC | gene rule | PMID
malate dehydrogenase (decarboxylating) (NAD+) | (S)-malate + NAD+ → pyruvate + CO2 + NADH | cytosol | - | (SJ11643) or (SJ14191) or (SJ13180) | -
enolase | 2-phospho-D-glycerate ⇌ H2O + phosphoenolpyruvate | cytosol | - | (SJ17529) or (SJ13450) or (SJ08386) | -
phosphoglycerate mutase | 2-phospho-D-glycerate ⇌ 3-phospho-D-glycerate | cytosol | - | (SJ13678) or (SJ14916) or (SJ09590) or (SJ12497) or (SJ14704) or (SJ16156) or (SJ21024) or (SJ01345) or (SJ14984) or (SJ12299) or (SJ15529) or (SJ21685) | -
phosphoglycerate kinase | 3-phospho-D-glycerate + ATP ⇌ 3-phospho-D-glyceroyl-phosphate + ADP | cytosol | - | (SJ15971) or (SJ18020) or (SJ05024) or (SJ15992) or (SJ10780) or (SJ15991) | -
glyceraldehyde 3-phosphate dehydrogenase | D-glyceraldehyde 3-phosphate + phosphate + NAD+ ⇌ H+ + 3-phospho-D-glyceroyl-phosphate + NADH | cytosol | - | (SJ07665) or (SJ05204) or (SJ00348) or (SJ14154) or (SJ05251) | -
fructose bisphosphate aldolase | β-D-fructose 1,6-bisphosphate ⇌ glycerone phosphate + D-glyceraldehyde 3-phosphate | cytosol | - | (SJ22520) or (SJ13560) or (SJ12479) or (SJ21513) or (SJ17964) | -
triosephosphate isomerase | D-glyceraldehyde 3-phosphate ⇌ glycerone phosphate | cytosol | - | (SJ15388) or (SJ21027) or (SJ07665) or (SJ10351) or (SJ11011) | -
fructose-1,6-bisphosphatase | H2O + β-D-fructose 1,6-bisphosphate → β-D-fructofuranose 6-phosphate + phosphate | cytosol | - | (SJ17320) or (SJ20807) or (SJ13518) or (SJ16950) or (SJ14821) or (SJ14175) or (SJ10463) | -
phosphoglucose isomerase | D-glucopyranose 6-phosphate ⇌ β-D-fructofuranose 6-phosphate | cytosol | - | (SJ08179) or (SJ00085) | -
malate dehydrogenase | NAD+ + (S)-malate ⇌ oxaloacetate + NADH + H+ | cytosol | - | (SJ15746) or (SJ05075) or (SJ15523) | -
phosphoenolpyruvate carboxykinase (ATP) | oxaloacetate + ATP → CO2 + phosphoenolpyruvate + ADP | cytosol | - | SJ14668 | -
malate dehydrogenase | (S)-malate + NADP+ → CO2 + NADPH + pyruvate | cytosol | - | (SJ13180) or (SJ14191) or (SJ11643) | -

Genes: SJ11643, SJ14191, SJ13180, SJ17529, SJ13450, SJ08386, SJ13678, SJ14916, SJ09590, SJ12497, SJ14704, SJ16156, SJ21024, SJ01345, SJ14984, SJ12299, SJ15529, SJ21685, SJ22520, SJ13560, SJ12479, SJ21513, SJ17964, SJ17320, SJ20807, SJ13518, SJ16950, SJ14821, SJ14175, SJ10463, SJ07665, SJ05204, SJ00348, SJ14154, SJ05251, SJ15746, SJ05075, SJ15523, SJ14668, SJ08179, SJ00085, SJ15971, SJ18020, SJ05024, SJ15992, SJ10780, SJ15991, SJ15388, SJ21027, SJ10351, SJ11011

Subsystem: gluconeogenesis I